Arachidonic acid metabolism - Micromys minutus (European harvest mouse)
KEGG pathway mmiu00590
Organism: Micromys minutus (European harvest mouse)
Genes are placed on KEGG's reference pathway by orthology. The organism may not use every step.
Only part of this genome's gene assignments is listed here.
Class: Metabolism > Lipid metabolism

Reactions:
* Phosphatidylcholine <=> Arachidonate. Phosphatidylcholine + H2O <=> 1-Acyl-sn-glycero-3-phosphocholine + Arachidonate (R01317, EC 3.1.1.4). Catalysed by secretory phospholipase A2: PLA2G10 (308413199), PLA2G12A (308420172), PLA2G2A (308423961), PLA2G2D (308423962), PLA2G2C (308423963), PLA2G5 (308423964), PLA2G2F (308424336), PLA2G2E (308424861), PLA2G3 (308426050), LOC308436691 (308436691), PLA2G12B (308437204), PLA2G1B (308439546); phospholipase B1, membrane-associated: PLB1 (308433078); cytosolic phospholipase A2: PLA2G4C (308413669), PLA2G4A (308421272), PLA2G4E (308431490), PLA2G4B (308431593), PLA2G4D (308431755), PLA2G4F (308431938); calcium-independent phospholipase A2: PLA2G6 (308437931).
* Arachidonate => Prostaglandin G2. Arachidonate + 2 Oxygen <=> Prostaglandin G2 (R01590, EC 1.14.99.1). Catalysed by prostaglandin-endoperoxide synthase 1: PTGS1 (308428698); prostaglandin-endoperoxide synthase 2: PTGS2 (308421605).
* Prostaglandin G2 => Prostaglandin H2. Prostaglandin H2 + Acceptor + H2O <=> Prostaglandin G2 + Reduced acceptor (R00073, EC 1.14.99.1). Catalysed by prostaglandin-endoperoxide synthase 1: PTGS1; prostaglandin-endoperoxide synthase 2: PTGS2.
* Prostaglandin H2 <=> Prostaglandin D2 (R02266, EC 5.3.99.2). Catalysed by prostaglandin-H2 D-isomerase / glutathione transferase: HPGDS (308432223).
* Leukotriene A4 => Leukotriene B4. Leukotriene A4 + H2O <=> Leukotriene B4 (R03057, EC 3.3.2.6). Catalysed by leukotriene-A4 hydrolase: LTA4H (308435224).
* Leukotriene C4 => Leukotriene D4. Leukotriene C4 + H2O <=> Leukotriene D4 + L-Glutamate (R09875, EC 3.4.19.14). Catalysed by gamma-glutamyltranspeptidase / glutathione hydrolase / leukotriene-C4 hydrolase: GGT1 (308437216), GGT5 (308437275).
* Arachidonate => 12(R)-HPETE. Arachidonate + Oxygen <=> 12(R)-HPETE (R07038, EC 1.13.11.-). Catalysed by arachidonate 12-lipoxygenase (R-type): ALOX12B (308425478).
* Arachidonate => 20-HETE. Arachidonate + [Reduced NADPH---hemoprotein reductase] + Oxygen <=> 20-HETE + [Oxidized NADPH---hemoprotein reductase] + H2O (R07041, EC 1.14.14.80). Catalysed by long-chain fatty acid omega-monooxygenase: CYP2U1 (308420275).
* Arachidonate => 19(S)-HETE. Arachidonate + [Reduced NADPH---hemoprotein reductase] + Oxygen <=> 19(S)-HETE + [Oxidized NADPH---hemoprotein reductase] + H2O (R07046, EC 1.14.14.80). Catalysed by long-chain fatty acid omega-monooxygenase: CYP2U1.
